Methylglyoxal degradation in Cupriavidus gilardii J11

Class: Secondary metabolite metabolism. Proteins placed by automatic annotation (unreviewed entries).

Sub-pathway: (R)-lactate from methylglyoxal
Step 1 of 2: lactoylglutathione lyase (EC 4.4.1.5). Genes: L602_000300001910 (A0A562BFN1)
  (R)-S-lactoylglutathione = methylglyoxal + glutathione [RHEA:19069]
Step 2 of 2: hydroxyacylglutathione hydrolase (EC 3.1.2.6). Genes: gloB (L602_000200001130, A0A562BNN0)
  an S-(2-hydroxyacyl)glutathione + H2O = a 2-hydroxy carboxylate + glutathione + H(+) [RHEA:21864]
